Organism: Brachypodium distachyon
Source: BrachyCyc Gramene table (computationally predicted pathway/genome database)

Reaction steps:
1. L-aspartate + 2-oxoglutarate <=> oxaloacetate + L-glutamate (EC 2.6.1.1)
   enzyme: transaminase activity, encoded by BRADI3G09050, BRADI2G50500, BRADI1G38280, BRADI3G54200
   enzyme: 1-aminocyclopropane-1-carboxylate synthase activity, encoded by BRADI1G49966
2. oxaloacetate + NADH + H+ <=> (S)-malate + NAD+ (EC 1.1.1.37)
   enzyme: L-malate dehydrogenase activity, encoded by BRADI5G17700, BRADI4G00910, BRADI2G45200, BRADI4G02920, BRADI3G37140, BRADI1G07170, BRADI3G28820, BRADI2G15740
   enzyme: malate dehydrogenase activity, encoded by BRADI3G50030, BRADI3G12460

Genes (15): BRADI3G09050, BRADI2G50500, BRADI1G49966, BRADI1G38280, BRADI3G54200, BRADI5G17700, BRADI4G00910, BRADI2G45200, BRADI4G02920, BRADI3G37140, BRADI1G07170, BRADI3G28820, BRADI2G15740, BRADI3G50030, BRADI3G12460

Pathway name: aspartate degradation II

Identifier: MALATE-ASPARTATE-SHUTTLE-PWY
Pathway class: Generation of Precursor Metabolites and Energy
Evidence in the reference record: computational

Summary (from the reference record of this pathway):
In this eukaryotic route of aspartate degradation, aspartate is converted to malate as part of the reversible malate-aspartate shuttle. This pathway spans the mitochondrial and cytoplasmic spaces, transferring reducing equivalents across the mitochondrial membrane. It is one of several shuttle mechanisms used to transfer electrons from cytosolic NADH produced by glycolysis into the mitochondrion, because NADH itself cannot cross the inner mitochondrial membrane. Inside the mitochondrion, NADH can be oxidized by the electron transport chain to produce ATP.

In the cytosolic reactions of this shuttle shown here, oxaloacetate produced by transamination of aspartate is reduced to malate by electrons from NADH. Malate is transported into the mitochondrial matrix via the malate-α-ketoglutarate carrier. There, malate is oxidized by NAD+ back to oxaloacetate, forming NADH. Mitochondrial oxaloacetate (which also does not readily cross the inner mitochondrial membrane) is transaminated to aspartate, which can be transported back to the cytosol via the glutamate-aspartate carrier. In the cytosol, oxaloacetate is regenerated by transamination of aspartate. Because this shuttle is reversible, electrons from NADH are brought into the mitochondrion when the NADH/NAD+ ratio is higher in the cytosol than in the mitochondrial matrix. The malate-aspartate shuttle yields approximately 3 molecules of ATP per molecule of cytosolic NADH [Voet04].

In mammals, this shuttle is found in liver, heart and kidney. The malate-aspartate shuttle may be present in fungi [PMID 14622413]. In plants, however, a malate/oxaloacetate shuttle has been described [PMID 14671011].

In another route of aspartate degradation in eukaryotes and prokaryotes, aspartate is converted to the corresponding keto acid, oxaloacetate (a TCA cycle I (prokaryotic) intermediate), by the transamination reaction shown here (see pathway L-aspartate degradation I). This reversible reaction also biosynthesizes aspartate (see pathway L-aspartate biosynthesis). In addition, aspartate is a precursor for many other compounds including lysine, threonine, methionine and NAD+ (see aspartate superpathway and pathway L-aspartate biosynthesis). In mammals and most land vertebrates, aspartate can also be degraded by entering the urea cycle at the point of citrulline, and is ultimately converted to fumarate (see pathway urea cycle). In prokaryotes, aspartate can be degraded to fumarate by aspartate ammonia-lyase (see pathway L-glutamate degradation II).
